Gut microbiome atlas model msp_0149: Tyrosine metabolism
Organism: unclassified Bacteroides (metagenomic species pangenome msp_0149)
6 reactions.
The model file names no subsystems; reactions are grouped by the subsystem or pathway that their identifiers have in BiGG, VMH, KEGG or MetaCyc, so a group may be only a fragment of its pathway.

reaction | equation | compartment | EC | gene rule | PMID
3-Fumarylpyruvate acylhydrolase | H2O + 3-Fumarylpyruvate => Pyruvate + H+ + Fumarate | cytosol | 3.7.1.5 | - | -
rxn01203 | 2,4-Dihydroxyhept-2-enedioate => Pyruvate + 4-Oxobutanoate | cytosol | 4.1.2.- | - | -
Gentisate aldehyde:NAD+ oxidoreductase | H2O + NAD + Gentisate aldehyde => NADH + 2 H+ + Gentisate | cytosol | 1.2.1.29, 1.2.3.1 | - | -
rxn01920 | H2O + O2 + Gentisate aldehyde => H2O2 + H+ + Gentisate | cytosol | 1.2.1.29, 1.2.3.1 | - | -
4-Hydroxyphenylacetate:CoA ligase (AMP-forming) | ATP + CoA + H+ + 4-Hydroxyphenylacetate => PPi + AMP + 4-Hydroxyphenylacetyl-CoA | cytosol | 6.2.1.30, 6.2.1.- | - | -
3,4-Dihydroxyphenylethyleneglycol:NAD+ oxidoreductase | NADH + H+ + 3,4-Dihydroxymandelaldehyde => NAD + 3,4-Dihydroxyphenylethyleneglycol | cytosol | 1.1.1.1 | - | -